Organism: Apilactobacillus kunkeei DSMZ 12361, genome GCF_019575995.1 (Bacilli); 32 of 33 orthologous groups of one pathway present.

- RplA, Ribosomal protein L1 (COG0081): K2W83_RS01845 (WP_034531903.1, 230 aa)
- RplB, Ribosomal protein L2 (COG0090): K2W83_RS05210 (WP_054450330.1, 279 aa)
- RplC, Ribosomal protein L3 (COG0087): K2W83_RS05225 (WP_034531496.1, 211 aa)
- RplD, Ribosomal protein L4 (COG0088): K2W83_RS05220 (WP_034531497.1, 207 aa)
- RplE, Ribosomal protein L5 (COG0094): K2W83_RS05165 (WP_034531513.1, 180 aa)
- RplF, Ribosomal protein L6P/L9E (COG0097): K2W83_RS05150 (WP_034531517.1, 179 aa)
- RplI, Ribosomal protein L9 (COG0359): K2W83_RS00070 (WP_041152670.1, 150 aa)
- RplJ, Ribosomal protein L10 (COG0244): K2W83_RS01850 (WP_053795195.1, 168 aa)
- RplK, Ribosomal protein L11 (COG0080): K2W83_RS01840 (WP_034531902.1, 141 aa)
- RplL, Ribosomal protein L7/L12 (COG0222): K2W83_RS01855 (WP_034531905.1, 120 aa)
- RplM, Ribosomal protein L13 (COG0102): K2W83_RS05065 (WP_034534424.1, 147 aa)
- RplN, Ribosomal protein L14 (COG0093): K2W83_RS05175 (WP_054450328.1, 122 aa)
- RplO, Ribosomal protein L15 (COG0200): K2W83_RS05130 (WP_034531523.1, 143 aa)
- RplP, Ribosomal protein L16/L10AE (COG0197): K2W83_RS05190 (WP_034531505.1, 144 aa)
- RplQ, Ribosomal protein L17 (COG0203): K2W83_RS05090 (WP_034531537.1, 127 aa)
- RplR, Ribosomal protein L18 (COG0256): K2W83_RS05145 (WP_080695536.1, 118 aa)
- RplS, Ribosomal protein L19 (COG0335): K2W83_RS03475 (WP_034531098.1, 118 aa)
- RplT, Ribosomal protein L20 (COG0292): K2W83_RS03180 (WP_034531196.1, 118 aa)
- RplU, Ribosomal protein L21 (COG0261): K2W83_RS03680 (WP_034531057.1, 102 aa)
- RplV, Ribosomal protein L22 (COG0091): K2W83_RS05200 (WP_034531503.1, 115 aa)
- RplW, Ribosomal protein L23 (COG0089): K2W83_RS05215 (WP_034531498.1, 95 aa)
- RplX, Ribosomal protein L24 (COG0198): K2W83_RS05170 (WP_034531511.1, 102 aa)
- RpmA, Ribosomal protein L27 (COG0211): K2W83_RS03670 (WP_034531059.1, 98 aa)
- RpmB, Ribosomal protein L28 (COG0227): K2W83_RS03565 (WP_034531080.1, 61 aa)
- RpmC, Ribosomal protein L29 (COG0255): K2W83_RS05185 (WP_034531506.1, 64 aa)
- RpmD, Ribosomal protein L30/L7E (COG1841): K2W83_RS05135 (WP_034531522.1, 60 aa)
- RpmE, Ribosomal protein L31 (COG0254): K2W83_RS01540 (WP_053791508.1, 81 aa)
- RpmF, Ribosomal protein L32 (COG0333): K2W83_RS03230 (WP_041152237.1, 59 aa)
- RpmG, Ribosomal protein L33 (COG0267): K2W83_RS01825 (WP_034531899.1, 49 aa), K2W83_RS03740 (WP_034530852.1, 49 aa)
- RpmH, Ribosomal protein L34 (COG0230): K2W83_RS07205 (WP_034530627.1, 44 aa)
- RpmI, Ribosomal protein L35 (COG0291): K2W83_RS03175 (WP_034531197.1, 62 aa)
- RpmJ, Ribosomal protein L36 (COG0257): K2W83_RS05110 (WP_034531530.1, 38 aa)
Not found in this genome: RplY (COG1825)

Pathway or system: Ribosome 50S subunit.
